1,6-anhydro-N-acetylmuramate degradation in Hyphomonas beringensis

Class: Amino-sugar metabolism. Proteins placed by automatic annotation (unreviewed entries).

Member: anhydro-N-acetylmuramic acid kinase (EC 2.7.1.170). Genes: anmK (HY29_12130, A0A062UFT3)
  1,6-anhydro-N-acetyl-beta-muramate + ATP + H2O = N-acetyl-D-muramate 6-phosphate + ADP + H(+) [RHEA:24952]
